L-proline degradation into L-glutamate in Orbilia oligospora ATCC 24927

Class: Amino-acid degradation. Proteins placed by automatic annotation (unreviewed entries).

Sub-pathway: L-glutamate from L-proline
Step 2 of 2: L-glutamate gamma-semialdehyde dehydrogenase (EC 1.2.1.88). Genes: AOL_s00076g618 (G1XAG0)
  L-glutamate 5-semialdehyde + NAD(+) + H2O = L-glutamate + NADH + 2 H(+) [RHEA:30235]
